Xylan biosynthesis

Organism: Ananas comosus
Source: Plant Reactome R-ACO-5654909; GO: xylan biosynthetic process (GO:0045492)

Inferred computationally, by protein orthology, from the curated rice pathway; names of forms and residue numbers follow that pathway's proteins.

Parent pathway: Carbohydrate metabolism

Steps (the source gives no order; links and order are inferred where one step's product is used by another):

1. (1->4)-beta-D-xylan [Golgi lumen]->(1->4)-beta-D-xylan (n+1) [Golgi lumen]
(1->4)-beta-D-xylan + UDP-Xyl => (1->4)-beta-D-xylan (n+1) + UDP
Takes place in: Golgi lumen
Catalyst: glycotransferase family GT43, 1,4-beta-D-xylan synthase activity (EC 2.4.2.24)
Where:
  UDP-Xyl = UDP-alpha-D-xylose(2-)
  (1->4)-beta-D-xylan (n+1) = (1->4)-beta-D-xylan
  glycotransferase family GT43 = any of LOC109722327, Homologues of glycosyltransferase family GT43 OsGT43A (LOC_Os05 g03174)
  Homologues of glycosyltransferase family GT43 OsGT43A (LOC_Os05 g03174) = any of LOC109709022, LOC109724186
Next: step 2

2. (1->4)-beta-D-xylan (n+1) [Golgi lumen]->glucuronoxylan [Golgi lumen]
(1->4)-beta-D-xylan (n+1) + UDP-GlcA => glucuronoxylan + UDP
Takes place in: Golgi lumen
Catalyst: LOC109718874, glucuronoxylan glucuronosyltransferase activity
Where:
  UDP-GlcA = UDP-alpha-D-glucuronate(3-)

Participating genes (4): LOC109709022, LOC109718874, LOC109722327, LOC109724186